A KEGG organism pathway
Organism: Billgrantia diversa (Prokaryotes > Bacteria > other Gammaproteobacteria > Billgrantia)
The steps and any description are KEGG's general ones. This genome's genes are matched to them by orthology.

## Reactions
  L-Tryptophan => L-Formylkynurenine. L-Tryptophan + Oxygen <=> L-Formylkynurenine (R00678, EC 1.13.11.11). Catalysed by tryptophan 2,3-dioxygenase: kynA (HNO52_16660).
  L-Formylkynurenine => L-Kynurenine. L-Formylkynurenine + H2O <=> Formate + L-Kynurenine (R01959, EC 3.5.1.9). Catalysed by arylformamidase: kynB (HNO52_16655).
  3-Hydroxy-L-kynurenine => 3-Hydroxyanthranilate. 3-Hydroxy-L-kynurenine + H2O <=> 3-Hydroxyanthranilate + L-Alanine (R02668, EC 3.7.1.3). Catalysed by kynureninase: kynU (HNO52_16650).
  3-Hydroxyanthranilate => Cinnavalininate. 2 3-Hydroxyanthranilate + 4 Oxygen <=> Cinnavalininate + 2 Superoxide + 2 Hydrogen peroxide + 2 H+ (R02670, EC 1.11.1.21, 1.11.1.6). Catalysed by catalase: katE (HNO52_06835); catalase-peroxidase: katG (HNO52_06105), katG (HNO52_08630).
  Indole-3-acetaldehyde => Indole-3-acetate. Indole-3-acetaldehyde + NAD+ + H2O <=> Indole-3-acetate + NADH + H+ (R02678, EC 1.2.1.3). Catalysed by aldehyde dehydrogenase (NAD+): HNO52_11115.
  (Indol-3-yl)acetamide => Indole-3-acetate. (Indol-3-yl)acetamide + H2O <=> Indole-3-acetate + Ammonia (R03096, EC 3.5.1.4). Catalysed by amidase: HNO52_14890, HNO52_16720.
  3-Indoleacetonitrile => Indole-3-acetate. 3-Indoleacetonitrile + 2 H2O <=> Indole-3-acetate + Ammonia (R03093, EC 3.5.5.1). Catalysed by nitrilase: HNO52_05525.
  L-Formylkynurenine => Formylanthranilate. L-Formylkynurenine + H2O <=> Formylanthranilate + L-Alanine (R03936, EC 3.7.1.3). Catalysed by kynureninase: kynU.
  Formylanthranilate => Anthranilate. Formylanthranilate + H2O <=> Formate + Anthranilate (R00988, EC 3.5.1.9). Catalysed by arylformamidase: kynB.
  L-Kynurenine => Anthranilate. L-Kynurenine + H2O <=> Anthranilate + L-Alanine (R00987, EC 3.7.1.3). Catalysed by kynureninase: kynU.
  2-Oxoadipate => Glutaryl-CoA. 2-Oxoadipate + CoA + NAD+ <=> Glutaryl-CoA + CO2 + NADH + H+ (R01933, EC 1.2.1.-). Catalysed by dihydrolipoyl dehydrogenase: HNO52_03350, lpdA (HNO52_06715), HNO52_16875; 2-oxoglutarate dehydrogenase E2 component (dihydrolipoamide succinyltransferase): odhB (HNO52_06710).
  Glutaryl-CoA => Crotonoyl-CoA. Glutaryl-CoA + Electron-transferring flavoprotein <=> Crotonoyl-CoA + Reduced electron-transferring flavoprotein + CO2 (R02488, EC 1.3.8.6). Catalysed by glutaryl-CoA dehydrogenase: HNO52_09400.
  Crotonoyl-CoA => (S)-3-Hydroxybutanoyl-CoA. (S)-3-Hydroxybutanoyl-CoA <=> Crotonoyl-CoA + H2O (R03026, EC 4.2.1.17). Catalysed by enoyl-CoA hydratase: HNO52_03755; 3-hydroxyacyl-CoA dehydrogenase / enoyl-CoA hydratase / 3-hydroxybutyryl-CoA epimerase / enoyl-CoA isomerase: fadB (HNO52_14150).
  (S)-3-Hydroxybutanoyl-CoA => Acetoacetyl-CoA. (S)-3-Hydroxybutanoyl-CoA + NAD+ <=> Acetoacetyl-CoA + NADH + H+ (R01975, EC 1.1.1.35). Catalysed by 3-hydroxyacyl-CoA dehydrogenase / enoyl-CoA hydratase / 3-hydroxybutyryl-CoA epimerase / enoyl-CoA isomerase: fadB.
  Acetoacetyl-CoA => Acetyl-CoA. 2 Acetyl-CoA <=> CoA + Acetoacetyl-CoA (R00238, EC 2.3.1.9). Catalysed by acetyl-CoA C-acetyltransferase: bktB (HNO52_01275), HNO52_07600, HNO52_07630, HNO52_19575.
  5-Hydroxy-N-formylkynurenine => 5-Hydroxykynurenine. 5-Hydroxy-N-formylkynurenine + H2O <=> 5-Hydroxykynurenine + Formate (R04911, EC 3.5.1.9). Catalysed by arylformamidase: kynB.
  5-Hydroxyindoleacetaldehyde => 5-Hydroxyindoleacetate. 5-Hydroxyindoleacetaldehyde + NAD+ + H2O <=> 5-Hydroxyindoleacetate + H+ + NADH (R04903, EC 1.2.1.3). Catalysed by aldehyde dehydrogenase (NAD+): HNO52_11115.

This pathway is Tryptophan metabolism - Billgrantia diversa.
KEGG pathway hamc00380
Class: Metabolism > Amino acid metabolism
